One subsystem of EMBL GEMs Devriesea agamarum IMP2, a genome-scale metabolic model of Devriesea agamarum IMP2: 4 reactions and 8 genes.
The model file names no subsystems; reactions are grouped by the subsystem or pathway that their identifiers have in BiGG, VMH, KEGG or MetaCyc, so a group may be only a fragment of its pathway.

- Menaquinone 8 [cytosol] + Succinate [cytosol] + 2 H+ [periplasm] → Fumarate [cytosol] + 2 H+ [cytosol] + Menaquinol 8 [cytosol]. Fumarate reductase / succinate dehydrogenase (irreversible) (periplasmic, membrane potential dissipating), encoded by WP_058233977.1 and WP_058233978.1 and WP_058233979.1.
- H+ + Nicotinamide adenine dinucleotide phosphate - reduced + Succinic semialdehyde ⇌ Gamma-hydroxybutyrate + Nicotinamide adenine dinucleotide phosphate in the cytosol. Gamma-hydroxybutyrate dehydrogenase (NADPH) (EC 1.1.1.-, 1.1.1.), encoded by WP_058234713.1.
- Myo-Inositol + Nicotinamide adenine dinucleotide → H+ + Nicotinamide adenine dinucleotide - reduced + 2-Inosose in the cytosol. Inositol 2-dehydrogenase (EC 1.1.1.18), encoded by WP_058235130.1 or WP_084252818.1 or WP_084252820.1.
- ATP + Phosphate + Pyruvate → AMP + H+ + Phosphoenolpyruvate + Diphosphate in the cytosol. Pyruvate,phosphate dikinase. (EC 2.7.9.1), encoded by WP_058234562.1.

Genes: WP_058233977.1, WP_058233978.1, WP_058233979.1, WP_058234713.1, WP_058235130.1, WP_084252818.1, WP_084252820.1, WP_058234562.1

Subsystem: Central Metabolism